Carbohydrate-active enzymes of one genome, by CAZy family (locus or protein name [GenBank protein]).
Glycoside Hydrolases (GH) in 33 proteins; GlycosylTransferases (GT) in 42 proteins; Polysaccharide Lyases (PL) in 2 proteins; Carbohydrate Esterases (CE) in 2 proteins; Carbohydrate-Binding Modules (CBM) in 7 proteins

GH3
  HG554_07260 (BglX) [QXZ04104.1]
  HG554_11175 (NagZ) [QXZ08083.1]
GH5
  HG554_08680 (fragment) [QXZ08064.1]
GH8
  HG554_13795 (BcsZ) [QXZ05311.1]
GH13
  HG554_21125 [QXZ06675.1]
  HG554_21160 [QXZ06682.1]
  HG554_21155 (TreS) [QXZ06681.1]
  HG554_15185 (TreS) [QXZ05571.1]
GH15
  HG554_21065 [QXZ06663.1]
GH17
  HG554_08975 [QXZ04430.1]
GH17+GT2
  HG554_07875 [QXZ04225.1]
GH19
  HG554_15920 [QXZ05705.1]
GH23
  HG554_11975 [QXZ04972.1]
  HG554_11105 [QXZ04814.1]
  HG554_12120 [QXZ04999.1]
  HG554_05415 (MltF) [QXZ03762.1]
  HG554_17880 [QXZ06065.1]
GH23+CBM50+CBM50
  HG554_21605 [QXZ06762.1]
GH50
  HG554_05870 [QXZ03851.1]
GH73
  HG554_22815 (FlgJ) [QXZ06994.1]
GH77
  HG554_21120 (MalQ) [QXZ06674.1]
GH102
  HG554_26005 [QXZ07579.1]
GH103
  HG554_25105 [QXZ07408.1]
  HG554_25140 (MltB) [QXZ07414.1]
GH104
  HG554_20115 [QXZ06489.1]
GH148
  HG554_16385 [QXZ05783.1]
GH186
  HG554_26280 [QXZ07631.1]
GHnc
  HG554_08180 [QXZ04280.1]
  HG554_09910 (MltG) [QXZ04603.1]
  HG554_25135 [QXZ07413.1]
GT2
  HG554_09245 [QXZ04482.1]
  HG554_16410 [QXZ05788.1]
  HG554_17045 [QXZ05909.1]
  HG554_26275 (MdoH) [QXZ07630.1]
  HG554_00175 [QXZ02781.1]
  HG554_16420 [QXZ05790.1]
  HG554_16435 [QXZ05793.1]
  HG554_13785 (BcsA) [QXZ05309.1]
  HG554_09250 [QXZ04483.1]
  HG554_06680 [QXZ03998.1]
GT4
  HG554_25860 [QXZ07550.1]
  HG554_07095 [QXZ04074.1]
  HG554_09215 [QXZ04476.1]
  HG554_16430 [QXZ05792.1]
  HG554_04150 [QXZ03518.1]
  HG554_01815 [QXZ03087.1]
  HG554_11070 [QXZ04807.1]
  HG554_25835 [QXZ07545.1]
  HG554_09290 [QXZ04489.1]
  HG554_09295 [QXZ08068.1]
GT4+GT4+GT4
  HG554_09175 [QXZ04470.1]
GT5
  HG554_21110 (GlgA) [QXZ06672.1]
GT9
  HG554_01805 (WaaF) [QXZ03085.1]
  HG554_01810 (WaaC) [QXZ03086.1]
GT19
  HG554_08300 (LpxB) [QXZ04304.1]
GT26
  HG554_16440 [QXZ05794.1]
GT28
  HG554_06930 (MurG) [QXZ04042.1]
GT30
  HG554_25785 (WaaA) [QXZ07535.1]
GT35
  HG554_26355 [QXZ07645.1]
GT51
  HG554_26570 [QXZ07685.1]
  HG554_24480 (MrcB) [QXZ07296.1]
  HG554_26685 (MtgA) [QXZ07708.1]
  HG554_03010 (PbpC) [QXZ03312.1]
GT73
  HG554_15665 [QXZ05656.1]
GT104
  HG554_09565 (EarP) [QXZ04542.1]
GT119
  HG554_06925 (FtsW) [QXZ08055.1]
  HG554_25145 (RodA) [QXZ08174.1]
GT121
  HG554_25825 [QXZ07543.1]
GTnc
  HG554_18005 (NrfB) [QXZ06089.1]
  HG554_25845 [QXZ07547.1]
  HG554_22555 [QXZ06944.1]
PL5
  HG554_06650 [QXZ03992.1]
PL7
  HG554_19700 [QXZ06410.1]
CE4
  HG554_22335 (PuuE) [QXZ06900.1]
CE11
  HG554_06960 [QXZ04048.1]
CBM48+GH13
  HG554_21135 (GlgX) [QXZ06677.1]
  HG554_21115 (TreZ) [QXZ06673.1]
  HG554_21150 (GlgB) [QXZ06680.1]
CBM50
  HG554_01355 (LysM) [QXZ03002.1]
  HG554_25630 [QXZ07506.1]
  HG554_08385 [QXZ08063.1]

This is Pseudomonas putida A0_F0_I1.